Pathway: Cysteine and methionine metabolism - Erigeron canadensis (horseweed)
KEGG pathway ecad00270
Organism: Erigeron canadensis (horseweed) (Eukaryotes > Plants > Eudicots > Daisy family)
Genes are placed on KEGG's reference pathway by orthology. The organism may not use every step.
Class: Metabolism > Amino acid metabolism

Cysteine and methionine are sulfur-containing amino acids. Cysteine is synthesized from serine through different pathways in different organism groups. In bacteria and plants, cysteine is converted from serine (via acetylserine) by transfer of hydrogen sulfide. In animals, methionine-derived homocysteine is used as sulfur source and its condensation product with serine (cystathionine) is converted to cysteine. Cysteine is metabolized to pyruvate in multiple routes. Methionine is an essential amino acid, which animals cannot synthesize. In bacteria and plants, methionine is synthesized from aspartate. S-Adenosylmethionine (SAM), synthesized from methionine and ATP, is a methyl group donor in many important transfer reactions including DNA methylation for regulation of gene expression. SAM may also be used to regenerate methionine in the methionine salvage pathway.

## Methionine salvage pathway (module M00034, complete in this genome)
1. L-Methionine => S-Adenosyl-L-methionine. Orthophosphate + Diphosphate + S-Adenosyl-L-methionine <=> ATP + L-Methionine + H2O (R00177, EC 2.5.1.6). Catalysed by S-adenosylmethionine synthetase: 122578533, 122581009, 122602749, 122604750, 122610094.
2. S-Adenosyl-L-methionine => S-Adenosylmethioninamine. S-Adenosyl-L-methionine + H+ <=> S-Adenosylmethioninamine + CO2 (R00178, EC 4.1.1.50). Catalysed by S-adenosylmethionine decarboxylase: 122584836, 122585188, 122605796, 122610246, 122611343.
3. S-Adenosylmethioninamine => 5'-Methylthioadenosine. S-Adenosylmethioninamine + Putrescine <=> 5'-Methylthioadenosine + Spermidine (R01920, EC 2.5.1.16). Catalysed by spermidine synthase: 122584470, 122589437, 122604883, 122608317.
4. 5'-Methylthioadenosine => 5-Methylthio-D-ribose. 5'-Methylthioadenosine + H2O <=> Adenine + 5-Methylthio-D-ribose (R01401, EC 3.2.2.16). Catalysed by 5'-methylthioadenosine nucleosidase: 122581794, 122598189.
5. 5-Methylthio-D-ribose => S-Methyl-5-thio-D-ribose 1-phosphate. ATP + 5-Methylthio-D-ribose <=> ADP + S-Methyl-5-thio-D-ribose 1-phosphate (R04143, EC 2.7.1.100). Catalysed by 5-methylthioribose kinase: 122587748, 122596618.
6. S-Methyl-5-thio-D-ribose 1-phosphate <=> S-Methyl-5-thio-D-ribulose 1-phosphate (R04420, EC 5.3.1.23). Catalysed by methylthioribose-1-phosphate isomerase: 122597901.
7. S-Methyl-5-thio-D-ribulose 1-phosphate => 2,3-Diketo-5-methylthiopentyl-1-phosphate. S-Methyl-5-thio-D-ribulose 1-phosphate <=> 2,3-Diketo-5-methylthiopentyl-1-phosphate + H2O (R07392, EC 4.2.1.109). Catalysed by methylthioribulose 1-phosphate dehydratase / enolase-phosphatase E1: 122593512, 122599664.
8. 2,3-Diketo-5-methylthiopentyl-1-phosphate => 2-Hydroxy-3-keto-5-methylthiopentenyl-1-phosphate. Reaction R07393. No gene is listed for this step.
9. 2-Hydroxy-3-keto-5-methylthiopentenyl-1-phosphate => 1,2-Dihydroxy-5-(methylthio)pent-1-en-3-one. Reaction R07394. No gene is listed for this step.
Alternative to steps 8-9: 2,3-Diketo-5-methylthiopentyl-1-phosphate => 1,2-Dihydroxy-5-(methylthio)pent-1-en-3-one. 2,3-Diketo-5-methylthiopentyl-1-phosphate + H2O <=> 1,2-Dihydroxy-5-(methylthio)pent-1-en-3-one + Orthophosphate (R07395, EC 3.1.3.77). Catalysed by methylthioribulose 1-phosphate dehydratase / enolase-phosphatase E1: 122593512, 122599664.
10. 1,2-Dihydroxy-5-(methylthio)pent-1-en-3-one => 4-Methylthio-2-oxobutanoic acid. 1,2-Dihydroxy-5-(methylthio)pent-1-en-3-one + Oxygen <=> 4-Methylthio-2-oxobutanoic acid + Formate (R07364, EC 1.13.11.54). Catalysed by 1,2-dihydroxy-3-keto-5-methylthiopentene dioxygenase: 122582183, 122582533, 122596501.
11. 4-Methylthio-2-oxobutanoic acid => L-Methionine. 4-Methylthio-2-oxobutanoic acid + L-Glutamate <=> L-Methionine + 2-Oxoglutarate (R07396, EC 2.6.1.5). Catalysed by tyrosine aminotransferase: 122581868, 122584673, 122584674, 122594339, 122595461, 122598211, 122599611, 122610911. Alternatively: L-Glutamine + 4-Methylthio-2-oxobutanoic acid <=> 2-Oxoglutaramate + L-Methionine (R12507, EC 2.6.1.117). Catalysed by L-glutamine---4-(methylsulfanyl)-2-oxobutanoate aminotransferase: 122586844.

## Methionine biosynthesis, aspartate => homoserine => methionine (module M00017, complete in this genome)
1. L-Aspartate => 4-Phospho-L-aspartate. ATP + L-Aspartate <=> ADP + 4-Phospho-L-aspartate (R00480, EC 2.7.2.4). Catalysed by aspartate kinase: 122578049, 122603751; bifunctional aspartokinase / homoserine dehydrogenase 1: 122586829.
2. 4-Phospho-L-aspartate => L-Aspartate 4-semialdehyde. L-Aspartate 4-semialdehyde + Orthophosphate + NADP+ <=> 4-Phospho-L-aspartate + NADPH + H+ (R02291, EC 1.2.1.11). Catalysed by aspartate-semialdehyde dehydrogenase: 122603081.
3. L-Aspartate 4-semialdehyde <=> L-Homoserine. L-Homoserine + NAD+ <=> L-Aspartate 4-semialdehyde + NADH + H+ (R01773, EC 1.1.1.3). Catalysed by bifunctional aspartokinase / homoserine dehydrogenase 1: 122586829. Alternatively: L-Homoserine + NADP+ <=> L-Aspartate 4-semialdehyde + NADPH + H+ (R01775, EC 1.1.1.3). Catalysed by bifunctional aspartokinase / homoserine dehydrogenase 1: 122586829.
4. L-Homoserine <=> O-Succinyl-L-homoserine. Reaction R01777. No gene is listed for this step.
5. O-Succinyl-L-homoserine => L-Cystathionine. O-Succinyl-L-homoserine + L-Cysteine <=> L-Cystathionine + Succinate (R03260, EC 2.5.1.48). Catalysed by cystathionine gamma-synthase: 122586603.
6. From the product of step 3: L-Homoserine => O-Phospho-L-homoserine. ATP + L-Homoserine <=> ADP + O-Phospho-L-homoserine (R01771, EC 2.7.1.39). Catalysed by homoserine kinase: 122593042, 122608854.
7. O-Phospho-L-homoserine => L-Cystathionine. O-Phospho-L-homoserine + L-Cysteine <=> L-Cystathionine + Orthophosphate (R13363, EC 2.5.1.160). Catalysed by plant cystathionine gamma-synthase: 122586603.
8. L-Cystathionine => L-Homocysteine. L-Cystathionine + H2O <=> L-Homocysteine + Ammonia + Pyruvate (R01286, EC 4.4.1.13). Catalysed by cysteine-S-conjugate beta-lyase: 122582932, 122593674.
9. L-Homocysteine => L-Methionine. 5-Methyltetrahydropteroyltri-L-glutamate + L-Homocysteine <=> Tetrahydropteroyltri-L-glutamate + L-Methionine (R04405, EC 2.1.1.14). Catalysed by 5-methyltetrahydropteroyltriglutamate--homocysteine methyltransferase: 122606099, 122606330.

## Ethylene biosynthesis, methionine => ethylene (module M00368, complete in this genome)
1. L-Methionine => S-Adenosyl-L-methionine. Reaction R00177 (122578533, 122581009, 122602749, 122604750, 122610094), as in step 1 of module M00034.
2. S-Adenosyl-L-methionine => 1-Aminocyclopropane-1-carboxylate. S-Adenosyl-L-methionine <=> 1-Aminocyclopropane-1-carboxylate + 5'-Methylthioadenosine (R00179, EC 4.4.1.14). Catalysed by 1-aminocyclopropane-1-carboxylate synthase: 122578887, 122589291, 122593791, 122597705, 122603513; 1-aminocyclopropane-1-carboxylate synthase 1/2/6: 122579855, 122596038, 122602635.
3. 1-Aminocyclopropane-1-carboxylate => Ethylene. 1-Aminocyclopropane-1-carboxylate + Ascorbate + Oxygen <=> Ethylene + Cyanide ion + Dehydroascorbate + CO2 + 2 H2O (R07214, EC 1.14.17.4). Catalysed by aminocyclopropanecarboxylate oxidase: 122578935, 122578936, 122596311, 122600660, 122602130, 122609861.

## Cysteine biosynthesis, serine => cysteine (module M00021, complete in this genome)
1. L-Serine <=> O-Acetyl-L-serine. L-Serine + Acetyl-CoA <=> O-Acetyl-L-serine + CoA (R00586, EC 2.3.1.30). Catalysed by serine O-acetyltransferase: 122578717, 122586832, 122592505, 122596244, 122599732, 122603651.
2. O-Acetyl-L-serine + Hydrogen sulfide => L-Cysteine. O-Acetyl-L-serine + Hydrogen sulfide <=> L-Cysteine + Acetate (R00897, EC 2.5.1.47). Catalysed by cysteine synthase: 122579042, 122586503, 122589714, 122596088, 122598182; L-3-cyanoalanine synthase/ cysteine synthase: 122591207.

## Methionine degradation (module M00035, partly present)
1. L-Methionine => S-Adenosyl-L-methionine. Reaction R00177 (122578533, 122581009, 122602749, 122604750, 122610094), as in step 1 of module M00034.
2. S-Adenosyl-L-methionine => S-Adenosyl-L-homocysteine. S-Adenosyl-L-methionine + DNA cytosine <=> S-Adenosyl-L-homocysteine + 5-Methylcytosine in DNA (R04858, EC 2.1.1.37). Catalysed by DNA (cytosine-5)-methyltransferase 1: 122578248, 122579368, 122594112, 122601960, 122607143, 122609857, 122611193; DNA (cytosine-5)-methyltransferase 3: 122578481, 122579430.
3. S-Adenosyl-L-homocysteine => L-Homocysteine. S-Adenosyl-L-homocysteine + H2O <=> Adenosine + L-Homocysteine (R00192, EC 3.13.2.1). Catalysed by adenosylhomocysteinase: 122583978, 122599427, 122603154.
4. L-Serine + L-Homocysteine => L-Cystathionine. Reaction R01290. No gene is listed for this step.

## Further reactions
L-Methionine => Methanethiol. L-Methionine + H2O <=> Methanethiol + Ammonia + 2-Oxobutanoate (R00654, EC 4.4.1.11). Catalysed by methionine-gamma-lyase: 122609968.
L-Methionine => 4-Methylthio-2-oxobutanoic acid. L-Methionine + Indolepyruvate <=> 4-Methylthio-2-oxobutanoic acid + L-Tryptophan (R12055, EC 2.6.1.-). Catalysed by aromatic aminotransferase: 122588475.
S-Adenosyl-L-methionine => Nicotianamine + 5'-Methylthioadenosine. 3 S-Adenosyl-L-methionine <=> 3 5'-Methylthioadenosine + Nicotianamine (R00075, EC 2.5.1.43). Catalysed by nicotianamine synthase: 122593477, 122594208, 122596364.
1,2-Dihydroxy-5-(methylthio)pent-1-en-3-one => 3-(Methylthio)propanoate. 1,2-Dihydroxy-5-(methylthio)pent-1-en-3-one + Oxygen <=> 3-(Methylthio)propanoate + Formate + CO (R07363, EC 1.13.11.53). Catalysed by 1,2-dihydroxy-3-keto-5-methylthiopentene dioxygenase: 122582183, 122582533, 122596501.
L-Homocysteine => L-Methionine. S-Methyl-L-methionine + L-Homocysteine <=> 2 L-Methionine (R11063, EC 2.1.1.10). Catalysed by homocysteine S-methyltransferase: 122581696, 122596164, 122607043.
O-Acetyl-L-homoserine => L-Homocysteine. O-Acetyl-L-homoserine + Thiosulfate + Thioredoxin + H+ <=> L-Homocysteine + Sulfite + Thioredoxin disulfide + Acetate (R02026). Catalysed by cystathionine gamma-synthase: 122586603.
O-Acetyl-L-homoserine => L-Cystathionine. O-Acetyl-L-homoserine + L-Cysteine <=> L-Cystathionine + Acetate (R03217, EC 2.5.1.48). Catalysed by cystathionine gamma-synthase: 122586603.
O-Succinyl-L-homoserine => 2-Oxobutanoate. O-Succinyl-L-homoserine + H2O <=> 2-Oxobutanoate + Succinate + Ammonia (R00999, EC 2.5.1.48). Catalysed by cystathionine gamma-synthase: 122586603.
2-Oxobutanoate <=> (S)-2-Aminobutanoate. (S)-2-Aminobutanoate + 2-Oxoglutarate <=> 2-Oxobutanoate + L-Glutamate (R10991, EC 2.6.1.42). Catalysed by branched-chain amino acid aminotransferase: 122601485, 122607720, 122607778, 122609158.
(S)-2-Aminobutanoate => gamma-L-Glutamyl-L-2-aminobutyrate. ATP + L-Glutamate + (S)-2-Aminobutanoate <=> ADP + Orthophosphate + gamma-L-Glutamyl-L-2-aminobutyrate (R10993, EC 6.3.2.2). Catalysed by glutamate---cysteine ligase: 122610067.
gamma-L-Glutamyl-L-2-aminobutyrate => Ophthalmate. ATP + gamma-L-Glutamyl-L-2-aminobutyrate + Glycine <=> ADP + Orthophosphate + Ophthalmate (R10994, EC 6.3.2.3). Catalysed by glutathione synthase: 122603479, 122605652.
2-Oxobutanoate <=> (S)-2-Aminobutanoate. L-Alanine + 2-Oxobutanoate <=> Pyruvate + (S)-2-Aminobutanoate (R10992, EC 2.6.1.44). Catalysed by alanine-glyoxylate transaminase / (R)-3-amino-2-methylpropionate-pyruvate transaminase: 122592627, 122593836, 122603434, 122606897.
O-Succinyl-L-homoserine => L-Homocysteine. O-Succinyl-L-homoserine + Hydrogen sulfide <=> L-Homocysteine + Succinate (R01288, EC 2.5.1.48). Catalysed by cystathionine gamma-synthase: 122586603.
L-Cysteine <=> Pyruvate. L-Cysteine + H2O <=> Hydrogen sulfide + Pyruvate + Ammonia (R00782, EC 4.4.1.13, 4.4.1.28). Catalysed by cysteine-S-conjugate beta-lyase: 122582932, 122593674; L-cysteine desulfhydrase: 122594530, 122606783.
3-Sulfino-L-alanine => 3-Sulfinylpyruvate. 3-Sulfino-L-alanine + 2-Oxoglutarate <=> 3-Sulfinylpyruvate + L-Glutamate (R02619, EC 2.6.1.1). Catalysed by aspartate aminotransferase, chloroplastic: 122604142; aspartate aminotransferase, cytoplasmic: 122578409, 122595732; aspartate aminotransferase, mitochondrial: 122595458.
Mercaptopyruvate => 3-Mercaptolactate. 3-Mercaptolactate + NAD+ <=> Mercaptopyruvate + NADH + H+ (R03104, EC 1.1.1.27). Catalysed by L-lactate dehydrogenase: 122609981.
Mercaptopyruvate => Pyruvate. Mercaptopyruvate + Thioredoxin <=> Hydrogen sulfide + Pyruvate + Thioredoxin disulfide (R03105, EC 2.8.1.2). Catalysed by thiosulfate/3-mercaptopyruvate sulfurtransferase: 122592819.
L-Cysteine <=> Mercaptopyruvate. L-Cysteine + 2-Oxoglutarate <=> Mercaptopyruvate + Glutamate (R00896, EC 2.6.1.1). Catalysed by aspartate aminotransferase, chloroplastic: 122604142; aspartate aminotransferase, cytoplasmic: 122578409, 122595732; aspartate aminotransferase, mitochondrial: 122595458.
L-Cysteate <=> 3-Sulfopyruvate. L-Cysteate + 2-Oxoglutarate <=> 3-Sulfopyruvate + L-Glutamate (R02433, EC 2.6.1.1). Catalysed by aspartate aminotransferase, chloroplastic: 122604142; aspartate aminotransferase, cytoplasmic: 122578409, 122595732; aspartate aminotransferase, mitochondrial: 122595458.
D-Cysteine => Pyruvate. D-Cysteine + H2O <=> Hydrogen sulfide + Ammonia + Pyruvate (R01874, EC 4.4.1.15). Catalysed by D-cysteine desulfhydrase: 122585488, 122587179.
L-Cystine => Thiocysteine. L-Cystine + H2O <=> Pyruvate + Ammonia + Thiocysteine (R02408, EC 4.4.1.13). Catalysed by cysteine-S-conjugate beta-lyase: 122582932, 122593674.
O-Phospho-L-serine <=> 3-Phosphonooxypyruvate. O-Phospho-L-serine + 2-Oxoglutarate <=> 3-Phosphonooxypyruvate + L-Glutamate (R04173, EC 2.6.1.52). Catalysed by phosphoserine aminotransferase: 122585623.
3-Phosphonooxypyruvate <=> 3-Phospho-D-glycerate. 3-Phospho-D-glycerate + NAD+ <=> 3-Phosphonooxypyruvate + NADH + H+ (R01513, EC 1.1.1.95). Catalysed by D-3-phosphoglycerate dehydrogenase / 2-oxoglutarate reductase: 122592994, 122595435.
O-Phospho-L-serine => L-Cysteine. O-Phospho-L-serine + Hydrogen sulfide <=> L-Cysteine + Orthophosphate (R07274, EC 2.5.1.47). Catalysed by cysteine synthase: 122579042, 122586503, 122589714, 122596088, 122598182.
(2R)-3-Sulfolactate <=> 3-Sulfopyruvate. (2R)-3-Sulfolactate + NAD+ <=> 3-Sulfopyruvate + NADH + H+ (R07136, EC 1.1.1.37). Catalysed by malate dehydrogenase: 122597992, 122600426; malate dehydrogenase: 122579908, 122586743, 122595213, 122599168, 122600536, 122607443.

## Compounds on the reference map, across all species
S-Adenosyl-L-methionine; S-Adenosyl-L-homocysteine; Pyruvate; L-Alanine; L-Aspartate; Glutathione; Sulfate; L-Serine; L-Methionine; Sulfite; L-Cysteine; 2-Oxobutanoate; L-Homocysteine; 5'-Methylthioadenosine; 3-Phospho-D-glycerate; L-Homoserine; Hydrogen sulfide; Methanethiol; L-Aspartate 4-semialdehyde; L-Cystine; L-Cysteate; 3-Sulfino-L-alanine; D-Cysteine; Mercaptopyruvate; O-Acetyl-L-serine; O-Phospho-L-serine; O-Acetyl-L-homoserine; O-Succinyl-L-homoserine; S-Adenosylmethioninamine; 4-Methylthio-2-oxobutanoic acid; 1-Aminocyclopropane-1-carboxylate; L-Homocystine; Thiocysteine; Dehydroalanine; L-Cystathionine; (S)-2-Aminobutanoate; L-Methionine S-oxide; 4-Phospho-L-aspartate; 5-Methylthio-D-ribose; N-Formylmethionine; 3-Phosphonooxypyruvate; S-Inosyl-L-homocysteine; S-Ribosyl-L-homocysteine; S-Methyl-5-thio-D-ribose 1-phosphate; S-Methyl-5-thio-D-ribulose 1-phosphate; Nicotianamine; Aminoacyl-L-methionine; S-Glutathionyl-L-cysteine; 3-Sulfinylpyruvate; 3-Sulfopyruvate; 3-Mercaptolactate; S-Sulfo-L-cysteine; Ethylene; 3-(Methylthio)propanoate; Sulfur dioxide; 1-Deoxy-D-xylulose 5-phosphate; HSO3-; (S)-3-Sulfolactate; (2R)-3-Sulfolactate; 1,2-Dihydroxy-5-(methylthio)pent-1-en-3-one; 2,3-Diketo-5-methylthiopentyl-1-phosphate; 2-Hydroxy-3-keto-5-methylthiopentenyl-1-phosphate; N-Acyl-L-homoserine lactone; 5'-S-Methyl-5'-thioinosine; gamma-L-Glutamyl-L-2-aminobutyrate; Ophthalmate; S-Methyl-1-thio-D-xylulose 5-phosphate

## Modules complete in this genome
Cysteine biosynthesis, serine => cysteine (M00021)
Ethylene biosynthesis, methionine => ethylene (M00368)
Methionine salvage pathway (M00034)
Methionine biosynthesis, aspartate => homoserine => methionine (M00017)

## Related pathways
Glycolysis / Gluconeogenesis; Alanine, aspartate and glutamate metabolism; Glycine, serine and threonine metabolism; Valine, leucine and isoleucine biosynthesis; Taurine and hypotaurine metabolism; Glutathione metabolism; Pyruvate metabolism; Propanoate metabolism; Pantothenate and CoA biosynthesis; Terpenoid backbone biosynthesis; Sulfur metabolism
